Exopolysaccharide biosynthesis - Sphaerotilus microaerophilus
KEGG pathway smio00543
Organism: Sphaerotilus microaerophilus (Prokaryotes > Bacteria > Betaproteobacteria > Sphaerotilus)
Projected from a reference pathway through KEGG orthologs, so not all of it need apply to this organism.
Class: Metabolism > Glycan biosynthesis and metabolism

Genes:
  cysE (CATMQ487_41390): (GenBank) serine acetyltransferase [K00640; EC 2.3.1.30]
